Organism: Malassezia globosa CBS 7966. Proteins placed by automatic annotation (unreviewed entries).

Other members. Genes: MGL_0226 (A8PSB3), MGL_3742 (A8QAI3)

Pathway: phosphatidylethanolamine biosynthesis (phospholipid metabolism) in Malassezia globosa CBS 7966.
